Ubiquinone and other terpenoid-quinone biosynthesis in unclassified Butyricimonas (metagenomic species pangenome msp_0191)
Subsystem of Gut microbiome atlas model msp_0191, a genome-scale metabolic model of unclassified Butyricimonas (metagenomic species pangenome msp_0191). It holds 18 reactions.
The model file names no subsystems; reactions are grouped by the subsystem or pathway that their identifiers have in BiGG, VMH, KEGG or MetaCyc, so a group may be only a fragment of its pathway.

1. L-Tyrosine:2-oxoglutarate aminotransferase (rxn00527), EC 2.6.1.1, 2.6.1.1, 2.6.1.9, 2.6.1.5, 2.6.1.57, 2.6.1.9
   2-Oxoglutarate + L-Tyrosine <-> L-Glutamate + p-hydroxyphenylpyruvate  (cytosol)

2. Chorismate hydroxymutase (rxn01258), EC 5.4.4.2, 5.4.99.6
   Chorismate <-> Isochorismate  (cytosol)

3. 2-succinyl-5-enolpyruvyl-6-hydroxy-3-cyclohexene-1-carboxylate (rxn11702), EC 2.2.1.9
   2-Oxoglutarate + H+ + Isochorismate -> CO2 + 2-Succinyl-5-enolpyruvyl-6-hydroxy-3-cyclohexene-1-carboxylate  (cytosol)

4. 2-succinyl-6-hydroxy-2,4-cyclohexadiene-1-carboxylate synthase (rxn11703), EC 4.2.99.20
   2-Succinyl-5-enolpyruvyl-6-hydroxy-3-cyclohexene-1-carboxylate -> Pyruvate + SHCHC  (cytosol)

5. O-succinylbenzoate-CoA synthase (rxn02832), EC 4.2.1.-, 4.2.1.113
   SHCHC -> H2O + Succinylbenzoate  (cytosol)

6. O-Succinylbenzoate:CoA ligase (AMP-forming) (rxn02831), EC 6.2.1.26
   ATP + CoA + H+ + Succinylbenzoate -> PPi + AMP + Succinylbenzoyl-CoA  (cytosol)

7. rxn05024, EC 4.1.3.36
   H+ + Succinylbenzoyl-CoA -> H2O + 1,4-Dihydroxy-2-naphthoyl-CoA  (cytosol)

8. rxn05023, EC 3.1.2.-
   H2O + 1,4-Dihydroxy-2-naphthoyl-CoA -> CoA + H+ + 1-4-Dihydroxy-2-naphthoate  (cytosol)

9. rxn04673, EC 2.5.1.-
   1-4-Dihydroxy-2-naphthoate + Phytyl diphosphate -> CO2 + PPi + H+ + Demethylphylloquinone  (cytosol)

10. rxn04674, EC 2.1.1.-
   S-Adenosyl-L-methionine + Demethylphylloquinone -> S-Adenosyl-homocysteine + H+ + Vitamin K1  (cytosol)

11. 3-demethylubiquinone-9 3-o-methyltransferase (rxn11946), EC 2.1.1.64
   S-Adenosyl-L-methionine + 2-Octaprenyl-3-methyl-5-hydroxy-6-methoxy-1,4-benzoquinone <-> S-Adenosyl-homocysteine + Ubiquinone-8  (cytosol)

12. S-adenosyl-L-methionine:3-polyprenylcatechol 1-O-methyltransferase (rxn14029), EC 2.1.1.-
   S-Adenosyl-L-methionine + 3-Polyprenylcatechol <-> S-Adenosyl-homocysteine + 2-Polyprenyl-6-methoxyphenol  (cytosol)

13. 2-octaprenyl-6-hydroxyphenol methylase (rxn03395), EC 2.1.1.64
   S-Adenosyl-L-methionine + 2-Octaprenyl-6-hydroxyphenol -> S-Adenosyl-homocysteine + H+ + 2-Octaprenyl-6-methoxyphenol  (cytosol)

14. rxn03397, EC 2.1.1.-
   S-Adenosyl-L-methionine + 2-Octaprenyl-6-methoxy-1,4-benzoquinone -> S-Adenosyl-homocysteine + H+ + 2-Octaprenyl-3-methyl-6-methoxy-1,4-benzoquinone  (cytosol)

15. Hydroxybenzoate octaprenyltransferase (rxn03893), EC 2.5.1.-
   4-Hydroxybenzoate + Farnesylfarnesylgeraniol -> PPi + 3-Octaprenyl-4-hydroxybenzoate  (cytosol)

16. S-adenosyl-L-methionine:gamma-tocopherol 5-O-methyltransferase (rxn05004), EC 2.1.1.95
   S-Adenosyl-L-methionine + gamma-Tocopherol -> S-Adenosyl-homocysteine + H+ + Vitamin E  (cytosol)

17. s-adenosylmethione:2-demethylmenaquinol methyltransferase (rxn06831), EC 2.1.1.-
   S-Adenosyl-L-methionine + H+ + 2dmmq7 -> S-Adenosyl-homocysteine + mql7  (cytosol)

18. rxn07335, EC 2.1.1.95
   S-Adenosyl-L-methionine + delta-Tocopherol -> S-Adenosyl-homocysteine + H+ + beta-Tocopherol  (cytosol)